Multi-process regulation > phosphatidylinositol and inositol phosphate system > biosynthesis > phosphatidylinositol kinase activities > phosphatidylinositol 4-kinase activities > phosphatidylinositol 4-kinase (PI4K-alpha)
Brassica rapa, MapMan bin assignment (PLAZA 5.0)

Identifier: 27.5.1.4.2.1
Parent bin: Multi-process regulation > phosphatidylinositol and inositol phosphate system > biosynthesis > phosphatidylinositol kinase activities > phosphatidylinositol 4-kinase activities

Genes assigned to this bin (3):
- BraA06t23597Z
- BraA05t20975Z
- BraA06t23482Z
